A KEGG organism pathway
Organism: Sphingomonas paeninsulae (Prokaryotes > Bacteria > Alphaproteobacteria > Sphingomonas)
Projected from a reference pathway through KEGG orthologs, so not all of it need apply to this organism.

Genes
D3Y57_14885: Ku protein [K10979]
ligD (D3Y57_14880): DNA ligase [K01971; EC 6.5.1.1]

This pathway is Non-homologous end-joining - Sphingomonas paeninsulae.
KEGG pathway spha03450
Class: Genetic Information Processing > Replication and repair
